# One carbon pool by folate - Pseudomonas tremae
KEGG pathway ptre00670
Organism: Pseudomonas tremae (Prokaryotes > Bacteria > other Gammaproteobacteria > Pseudomonas)
The steps and any description are KEGG's general ones. This genome's genes are matched to them by orthology.
Only part of this genome's gene assignments is listed here.
Class: Metabolism > Metabolism of cofactors and vitamins

Betaine biosynthesis, choline => betaine (module M00555, complete in this genome):
1. Choline => Betaine aldehyde. Choline + Acceptor <=> Betaine aldehyde + Reduced acceptor (R01025, EC 1.1.99.1). Catalysed by choline dehydrogenase: betA (I9H09_23140).
2. Betaine aldehyde => Betaine. Betaine aldehyde + NAD+ + H2O <=> Betaine + NADH + 2 H+ (R02565, EC 1.2.1.8). Catalysed by betaine-aldehyde dehydrogenase: betB (I9H09_23145). Alternatively: Betaine aldehyde + NADP+ + H2O <=> Betaine + NADPH + 2 H+ (R02566, EC 1.2.1.8). Catalysed by betaine-aldehyde dehydrogenase: betB.

C1-unit interconversion, prokaryotes (module M00140, partly present):
1. Tetrahydrofolate <=> 5,10-Methylenetetrahydrofolate. 5,10-Methylenetetrahydrofolate + Glycine + H2O <=> Tetrahydrofolate + L-Serine (R00945, EC 2.1.2.1). Catalysed by glycine hydroxymethyltransferase: I9H09_20335, I9H09_23065.
2. 5,10-Methylenetetrahydrofolate <=> 5,10-Methenyltetrahydrofolate. 5,10-Methylenetetrahydrofolate + NADP+ <=> 5,10-Methenyltetrahydrofolate + NADPH (R01220, EC 1.5.1.5). Catalysed by methylenetetrahydrofolate dehydrogenase (NADP+) / methenyltetrahydrofolate cyclohydrolase: folD (I9H09_09265).
3. 5,10-Methenyltetrahydrofolate <=> 10-Formyltetrahydrofolate. 5,10-Methenyltetrahydrofolate + H2O <=> 10-Formyltetrahydrofolate + H+ (R01655, EC 3.5.4.9). Catalysed by methylenetetrahydrofolate dehydrogenase (NADP+) / methenyltetrahydrofolate cyclohydrolase: folD.
4. 10-Formyltetrahydrofolate <=> Tetrahydrofolate. Reaction R00943.

Further reactions:
* 5-Methyltetrahydrofolate <=> Tetrahydrofolate. 5-Methyltetrahydrofolate + L-Homocysteine <=> Tetrahydrofolate + L-Methionine (R00946, EC 2.1.1.13). Catalysed by 5-methyltetrahydrofolate--homocysteine methyltransferase: metH (I9H09_13270).
* Tetrahydrofolate <=> 5,10-Methylenetetrahydrofolate. [Protein]-S8-aminomethyldihydrolipoyllysine + Tetrahydrofolate <=> Dihydrolipoylprotein + 5,10-Methylenetetrahydrofolate + Ammonia (R04125, EC 2.1.2.10). Catalysed by glycine cleavage system T protein (aminomethyltransferase): gcvT (I9H09_01645), gcvT (I9H09_05235).
* Dihydrofolate <=> Tetrahydrofolate. Tetrahydrofolate + NAD+ <=> Dihydrofolate + NADH + H+ (R00936, EC 1.5.1.3). Catalysed by dihydrofolate reductase: I9H09_23165; dihydromonapterin reductase / dihydrofolate reductase: folM (I9H09_04860).
* Dihydrofolate <=> Tetrahydrofolate. Tetrahydrofolate + NADP+ <=> Dihydrofolate + NADPH + H+ (R00939, EC 1.5.1.3). Catalysed by dihydrofolate reductase: I9H09_23165; dihydromonapterin reductase / dihydrofolate reductase: folM.
* 5,10-Methylenetetrahydrofolate => 5-Methyltetrahydrofolate. 5-Methyltetrahydrofolate + NAD+ <=> 5,10-Methylenetetrahydrofolate + NADH + H+ (R07168, EC 1.5.1.54). Catalysed by methylenetetrahydrofolate reductase (NADH): metF (I9H09_21945).
* 5,10-Methenyltetrahydrofolate => Folinic acid. Folinic acid <=> 5,10-Methenyltetrahydrofolate + H2O (R02300, EC 2.1.2.10). Catalysed by glycine cleavage system T protein (aminomethyltransferase): gcvT.
* 5,10-Methenyltetrahydrofolate => Tetrahydrofolate. 5'-Phosphoribosylglycinamide + 5,10-Methenyltetrahydrofolate + H2O <=> 5'-Phosphoribosyl-N-formylglycinamide + Tetrahydrofolate (R04326, EC 2.1.2.2). Catalysed by phosphoribosylglycinamide formyltransferase 1: purN (I9H09_07475).
* 10-Formyltetrahydrofolate => Tetrahydrofolate. 10-Formyltetrahydrofolate + H2O <=> Formate + Tetrahydrofolate (R00944, EC 3.5.1.10). Catalysed by formyltetrahydrofolate deformylase: purU (I9H09_18900), purU (I9H09_23090).
* 10-Formyltetrahydrofolate <=> Tetrahydrofolate. 10-Formyltetrahydrofolate + 5'-Phosphoribosylglycinamide <=> Tetrahydrofolate + 5'-Phosphoribosyl-N-formylglycinamide (R04325, EC 2.1.2.2). Catalysed by phosphoribosylglycinamide formyltransferase 1: purN.
* 10-Formyltetrahydrofolate <=> Tetrahydrofolate. 10-Formyltetrahydrofolate + 1-(5'-Phosphoribosyl)-5-amino-4-imidazolecarboxamide <=> Tetrahydrofolate + 1-(5'-Phosphoribosyl)-5-formamido-4-imidazolecarboxamide (R04560, EC 2.1.2.3). Catalysed by phosphoribosylaminoimidazolecarboxamide formyltransferase / IMP cyclohydrolase: purH (I9H09_20940).
* Folate => Tetrahydrofolate. Tetrahydrofolate + 2 NAD+ <=> Folate + 2 NADH + 2 H+ (R00937, EC 1.5.1.3). Catalysed by dihydrofolate reductase: I9H09_23165.
* Folate => Tetrahydrofolate. Tetrahydrofolate + 2 NADP+ <=> Folate + 2 NADPH + 2 H+ (R00940, EC 1.5.1.3). Catalysed by dihydrofolate reductase: I9H09_23165.
* Folate <=> Dihydrofolate. Dihydrofolate + NAD+ <=> Folate + NADH + H+ (R02235, EC 1.5.1.3). Catalysed by dihydrofolate reductase: I9H09_23165.
* Folate <=> Dihydrofolate. Dihydrofolate + NADP+ <=> Folate + NADPH + H+ (R02236, EC 1.5.1.3). Catalysed by dihydrofolate reductase: I9H09_23165.

Other genes on the map:
* gcvP (I9H09_05240): glycine cleavage system P protein (glycine dehydrogenase) [K00281; EC 1.4.4.2]
* lpdA (I9H09_15590): dihydrolipoyl dehydrogenase [K00382; EC 1.8.1.4]
* gcvH (I9H09_01650): glycine cleavage system H protein [K02437]
* gcvH (I9H09_05245): glycine cleavage system H protein [K02437]

Modules complete in this genome:
* Tetrahydrofolate biosynthesis, GTP => THF (M00126)
* Betaine biosynthesis, choline => betaine (M00555)
* Glycine cleavage system (M00621)
